Amino acid metabolism > biosynthesis > glutamate family > histidine
Anthoceros agrestis, MapMan bin assignment (PLAZA 5.0)

Identifier: 4.1.1.2
Parent bin: Amino acid metabolism > biosynthesis > glutamate family
Child terms with annotated genes: Amino acid metabolism > biosynthesis > glutamate family > histidine > ribose-phosphate diphosphokinase (1); Amino acid metabolism > biosynthesis > glutamate family > histidine > ATP phosphoribosyl transferase (1); Amino acid metabolism > biosynthesis > glutamate family > histidine > bifunctional phosphoribosyl-ATP diphosphatase and phosphoribosyl-AMP cyclohydrolase (1); Amino acid metabolism > biosynthesis > glutamate family > histidine > phosphoribosyl-formimino-AICAR-phosphate isomerase (1); Amino acid metabolism > biosynthesis > glutamate family > histidine > imidazoleglycerol-phosphate synthase (1); Amino acid metabolism > biosynthesis > glutamate family > histidine > imidazoleglycerol-phosphate dehydratase (1); Amino acid metabolism > biosynthesis > glutamate family > histidine > histidinol-phosphate aminotransferase (1); Amino acid metabolism > biosynthesis > glutamate family > histidine > histidinol-phosphate phosphatase (1); Amino acid metabolism > biosynthesis > glutamate family > histidine > histidinol dehydrogenase (1)

Amino acid metabolism > biosynthesis > glutamate family > histidine > ribose-phosphate diphosphokinase (1):
- AagrBONN_evm.TU.Sc2ySwM_117.3181

Amino acid metabolism > biosynthesis > glutamate family > histidine > ATP phosphoribosyl transferase (1):
- AagrBONN_evm.TU.Sc2ySwM_368.301

Amino acid metabolism > biosynthesis > glutamate family > histidine > bifunctional phosphoribosyl-ATP diphosphatase and phosphoribosyl-AMP cyclohydrolase (1):
AagrBONN_evm.TU.Sc2ySwM_228.4587

Amino acid metabolism > biosynthesis > glutamate family > histidine > phosphoribosyl-formimino-AICAR-phosphate isomerase (1):
AagrBONN_evm.TU.Sc2ySwM_344.169

Amino acid metabolism > biosynthesis > glutamate family > histidine > imidazoleglycerol-phosphate synthase (1):
- AagrBONN_evm.TU.Sc2ySwM_117.3547

Amino acid metabolism > biosynthesis > glutamate family > histidine > imidazoleglycerol-phosphate dehydratase (1):
- AagrBONN_evm.TU.Sc2ySwM_228.3076

Amino acid metabolism > biosynthesis > glutamate family > histidine > histidinol-phosphate aminotransferase (1):
AagrBONN_evm.TU.Sc2ySwM_362.1592

Amino acid metabolism > biosynthesis > glutamate family > histidine > histidinol-phosphate phosphatase (1):
AagrBONN_evm.TU.Sc2ySwM_117.356

Amino acid metabolism > biosynthesis > glutamate family > histidine > histidinol dehydrogenase (1):
AagrBONN_evm.TU.Sc2ySwM_228.1565
